Organism: Mus musculus (translated from human by orthology)
Evidence: text mining, prediction, high-throughput screens or automatic expansion of pathway diagrams; not curated as such by hand

Text-mined or predicted regulation:
Transcription factors without a cited paper, each regulates transcription of [this gene product]: Ctcf, E2f4, Ets1, Fos, Foxa1, Mitf, Tfap2c, Znf263 [PAZAR, DoRothEA confidence D]; Mef2c [ReMap, DoRothEA confidence D]

Target: Rnf122
Identifier: Q8BP31
Protein name: RING finger protein 122